Organism: Lolium perenne
Source: MapMan bin assignment (PLAZA 5.0)

Genes assigned to this bin (2):
- V3.Lp_chr5_0G18794
- V3.Lp_chr7_0.1G7076

MapMan bin: RNA processing > RNA 3'-end processing > mRNA polyadenylation > Cleavage Factor II (CF-IIm) complex > component Pcf11
Identifier: 16.3.1.5.2
Parent bin: RNA processing > RNA 3'-end processing > mRNA polyadenylation > Cleavage Factor II (CF-IIm) complex
